Organism: Brassica napus
Source: MapMan bin assignment (PLAZA 5.0)

Aspartate oxidase (2):
A10p23920, C09p62390

Quinolinate synthase (2):
A10p08480, C09p38860

Quinolinate phosphoribosyl transferase (3):
A06p44480, A02p31910, C02p49400

MapMan bin: Coenzyme metabolism > NAD/NADP biosynthesis > de-novo pathway
Identifier: 7.9.1
Parent bin: Coenzyme metabolism > NAD/NADP biosynthesis
Child terms with annotated genes: Coenzyme metabolism > NAD/NADP biosynthesis > de-novo pathway > aspartate oxidase (2); Coenzyme metabolism > NAD/NADP biosynthesis > de-novo pathway > quinolinate synthase (2); Coenzyme metabolism > NAD/NADP biosynthesis > de-novo pathway > quinolinate phosphoribosyl transferase (3)
